RNA processing > organelle machinery > RNA modification > C-to-U RNA editing > PPR-type RNA editing factor activities > RNA editing factor (SLG1)
Quercus lobata, MapMan bin assignment (PLAZA 5.0)

Identifier: 16.11.3.3.4.31
Parent bin: RNA processing > organelle machinery > RNA modification > C-to-U RNA editing > PPR-type RNA editing factor activities

Genes assigned to this bin (1):
- SLG1 (Tetratricopeptide repeat (TPR)-like superfamily protein)
